MapMan bin: Carbohydrate metabolism > starch metabolism > biosynthesis > starch synthase activities > starch synthase (SSI)
Species: Daucus carota
Database: MapMan bin assignment (PLAZA 5.0)
Identifier: 3.2.2.4.1
Parent bin: Carbohydrate metabolism > starch metabolism > biosynthesis > starch synthase activities

Genes assigned to this bin (1):
- DCAR_010597
